Organism: Actinidia chinensis
Source: MapMan bin assignment (PLAZA 5.0)

Genes assigned to this bin (6):
Actinidia20940, Actinidia12359, Actinidia00313, Actinidia33303, Actinidia02401, Actinidia38653

MapMan bin: Protein homeostasis > proteolysis > cysteine-type peptidase activities > C26-class gamma-glutamyl peptidase
Identifier: 19.4.1.5
Parent bin: Protein homeostasis > proteolysis > cysteine-type peptidase activities
